Nitrotoluene degradation in unclassified RF39 Mollicutes (metagenomic species pangenome msp_1233)
Subsystem of Gut microbiome atlas model msp_1233, a genome-scale metabolic model of unclassified RF39 Mollicutes (metagenomic species pangenome msp_1233). It holds 3 reactions.
The model file names no subsystems; reactions are grouped by the subsystem or pathway that their identifiers have in BiGG, VMH, KEGG or MetaCyc, so a group may be only a fragment of its pathway.

1. rxn07804, EC 1.-.-.-
   2 NADPH + 2 H+ + Trinitrotoluene -> H2O + 2 NADP + 4-Hydroxylamino-2,6-dinitrotoluene  (cytosol)

2. rxn07807, EC 1.-.-.-
   2 NADH + 2 H+ + Trinitrotoluene -> H2O + 2 NAD + 4-Hydroxylamino-2,6-dinitrotoluene  (cytosol)

3. rxn07832, EC 1.-.-.-
   2 NADH + 2 H+ + Trinitrotoluene <-> H2O + 2 NAD + 2-Hydroxylamino-4,6-dinitrotoluene  (cytosol)